# Protein biosynthesis > organelle machinery > plastidial ribosome biogenesis > small ribosomal subunit proteome > component uS12c

Organism: Cucumis sativus
Source: MapMan bin assignment (MapMan store resource 536)

Genes assigned to this bin (2):
- yp_247623.1
- yp_247624.1

Identifier: 17.6.2.3.12
Parent bin: Protein biosynthesis > organelle machinery > plastidial ribosome biogenesis > small ribosomal subunit proteome
